A KEGG organism pathway
Organism: Neophocaena asiaeorientalis asiaeorientalis (Yangtze finless porpoise) (Eukaryotes > Animals > Mammals > Artiodactyla)
The steps and any description are KEGG's general ones. This genome's genes are matched to them by orthology.

## Interactions and regulation (reference wiring, genes placed by orthology)
* CD40LG activates CD40.

## Genes
* TNF (112395421): tumor necrosis factor [K03156]
* CD40 (112400901): tumor necrosis factor receptor superfamily member 5 isoform X1 [K03160]
* CD40LG (112409789): CD40 ligand [K03161]
* IL3 (112397463): interleukin-3-like [K04736]
* IL5 (112401371): interleukin 5 [K05428]
* IL4 (112401382): interleukin-4 [K05430]
* IL9 (112404458): interleukin 9 [K05432]
* IL13 (112401385): interleukin 13 [K05435]
* IL10 (112403503): interleukin-10 [K05443]
* 112406844: HLA class II histocompatibility antigen, DR alpha chain [K06752]
* 112406848: DLA class II histocompatibility antigen, DR-1 beta chain-like [K06752]
* 112406849: boLa class II histocompatibility antigen, DQB*0101 beta chain isoform X1 [K06752]
* 112406850: HLA class II histocompatibility antigen, DQ alpha 2 chain [K06752]
* 112413822: HLA class II histocompatibility antigen, DO beta chain [K06752]
* 112413938: HLA class II histocompatibility antigen, DM alpha chain isoform X1 [K06752]
* 112414040: HLA class II histocompatibility antigen, DO alpha chain-like [K06752]
* 112414069: HLA class II histocompatibility antigen, DM beta chain isoform X1 [K06752]
* FCER1G (112407938): high affinity immunoglobulin epsilon receptor subunit gamma [K07983]
* FCER1A (112403545): high affinity immunoglobulin epsilon receptor subunit alpha isoform X1 [K08089]
* MS4A2 (112402309): high affinity immunoglobulin epsilon receptor subunit beta [K08090]
* PRG2 (112402495): bone marrow proteoglycan [K10786]
* EPX (112408059): eosinophil peroxidase [K10788; EC 1.11.1.7]
* 112394306: C-C motif chemokine 11 [K16597]

Name of this pathway: Asthma - Neophocaena asiaeorientalis asiaeorientalis (Yangtze finless porpoise)
KEGG pathway nasi05310
Class: Human Diseases > Immune disease

Asthma is a complex syndrome with many clinical phenotypes in both adults and children. Its major characteristics include a variable degree of airflow obstruction, bronchial hyperresponsiveness, and airway inflammation. Inhaled allergens encounter antigen presenting cells (APC) that line the airway. Upon recognition of the antigen and activation by APC, naive T cells differentiate into TH2 cells. Activated TH2 stimulate the formation of IgE by B cells. IgE molecules bind to IgE receptors located on mast cells. The crosslinking of mast-cell-bound IgE by allergens leads to the release of biologically active mediators (histamine, leukotrienes) by means of degranulation and, so, to the immediate symptoms of allergy. Mast cells also release chemotactic factors that contribute to the recruitment of inflammatory cells, particularly eosinophils, whose proliferation and differentiation from bone marrow progenitors is promoted by IL-5. The activation of eosinophils leads to release of toxic granules and oxygen free radicals that lead to tissue damage and promote the development of chronic inflammation.
